MapMan bin: Chromatin organisation > post-translational histone modification > histone deacetylation > SIRTUIN histone deacetylase
Species: Actinidia chinensis
Database: MapMan bin assignment (PLAZA 5.0)
Identifier: 12.3.2.3
Parent bin: Chromatin organisation > post-translational histone modification > histone deacetylation

Genes assigned to this bin (5):
Actinidia16522 Actinidia07861 Actinidia05004 Actinidia07863 Actinidia30403
